Pathway: Protein export - Aquidulcibacter paucihalophilus
KEGG pathway apah03060
Organism: Aquidulcibacter paucihalophilus (Prokaryotes > Bacteria > Alphaproteobacteria > Aquidulcibacter)
The steps and any description are KEGG's general ones. This genome's genes are matched to them by orthology.
Class: Genetic Information Processing > Folding, sorting and degradation

The protein export is the active transport of proteins from the cytoplasm to the exterior of the cell, or to the periplasmic compartment in Gram-negative bacteria. The sec dependent pathway is the general protein export system that transports newly synthesized proteins into or across the cell membrane. The translocation channel is formed from a conserved trimeric membrane protein complex, called the Sec61/SecY complex. The twin-arginine translocation (Tat) pathway is another protein transport system that transports folded proteins in bacteria, archaea, and chloroplasts. Many Tat systems comprise three functionally different membrane proteins, TatA, TatB, and TatC, but TatA and TatE seem to have overlapping functions, with TatA having by far the more important role.

Genes
* secY (KB221_10935): preprotein translocase subunit SecY [K03076]
* secE (KB221_10480): preprotein translocase subunit SecE [K03073]
* secG (KB221_06985): preprotein translocase subunit SecG [K03075]
* secD (KB221_09020): protein translocase subunit SecD [K03072]
* secF (KB221_09015): protein translocase subunit SecF [K03074]
* yajC (KB221_09025): preprotein translocase subunit YajC [K03210]
* yidC (KB221_02970): membrane protein insertase YidC [K03217]
* secA (KB221_02270): preprotein translocase subunit SecA [K03070; EC 7.4.2.8]
* secB (KB221_01125): protein-export chaperone SecB [K03071]
* ffh (KB221_00865): signal recognition particle protein [K03106; EC 3.6.5.4]
* ffs (KB221_14715): signal recognition particle sRNA small type [K01983]
* ftsY (KB221_01850): signal recognition particle-docking protein FtsY [K03110]
* KB221_09335: twin-arginine translocase TatA/TatE family subunit [K03116]
* tatB (KB221_09340): Sec-independent protein translocase protein TatB [K03117]
* tatC (KB221_09345): twin-arginine translocase subunit TatC [K03118]
* lepB (KB221_08620): signal peptidase I [K03100; EC 3.4.21.89]
* lspA (KB221_05035): signal peptidase II [K03101; EC 3.4.23.36]
